Hexose metabolism in Amphibacillus marinus

Class: Carbohydrate metabolism. Proteins placed by automatic annotation (unreviewed entries).

Member: aldose 1-epimerase (EC 5.1.3.3). Genes: SAMN04488134_104191 (A0A1H8MKW1)
  alpha-D-glucose = beta-D-glucose [RHEA:10264]
